Organism: Chondrus crispus
Source: MapMan bin assignment (Mercator4 X4, Ensembl Plants 39)

Genes assigned to this bin (1):
- CHC_T00008366001 (gamma-tubulin)

MapMan bin: Cytoskeleton > microtubular network > microtubule Tubulin heterodimer formation > gamma-Tubulin ring complex (gamma-TuRC) > TUG1 gamma tubulin component
Identifier: 20.1.2.1.1
Parent bin: Cytoskeleton > microtubular network > microtubule Tubulin heterodimer formation > gamma-Tubulin ring complex (gamma-TuRC)
